Heme biosynthesis in Maribellus comscasis WC007

Genome GCF_009762775.1 (Bacteroidota); 13 of 14 orthologous groups present.

- GlnS, Glutamyl-tRNA synthetase (COG0008; EC 6.1.1.17): GM418_RS06655 (WP_158864388.1, 566 aa), GM418_RS13365 (WP_158867090.1, 510 aa)
- HemA, Glutamyl-tRNA reductase (COG0373; EC 1.2.1.70): GM418_RS11145 (WP_158866052.1, 425 aa)
- HemL, Glutamate-1-semialdehyde aminotransferase (COG0001; EC 5.4.3.8): GM418_RS11125 (WP_158866044.1, 431 aa)
- HemB, Delta-aminolevulinic acid dehydratase (porphobilinogen synthase) (COG0113; EC 4.2.1.24): GM418_RS11130 (WP_158866046.1, 322 aa)
- HemC, Porphobilinogen deaminase (COG0181; EC 2.5.1.61): GM418_RS11140 (WP_158866050.1, 308 aa)
- HemD, Uroporphyrinogen-III synthase (COG1587; EC 4.2.1.75): GM418_RS11135 (WP_158866048.1, 255 aa), GM418_RS12000 (WP_158866392.1, 247 aa)
- HemE, Uroporphyrinogen-III decarboxylase (COG0407; EC 4.1.1.37): GM418_RS00050 (WP_158861936.1, 448 aa), GM418_RS07255 (WP_158864618.1, 344 aa), GM418_RS07570 (WP_158864735.1, 419 aa), GM418_RS08180 (WP_158864962.1, 347 aa), GM418_RS11120 (WP_158866042.1, 348 aa), GM418_RS11550 (WP_217447774.1, 360 aa), GM418_RS30445 (WP_158872045.1, 363 aa), GM418_RS30505 (WP_158872069.1, 362 aa), GM418_RS31280 (WP_158872331.1, 385 aa)
- HemF, Coproporphyrinogen III oxidase, oxygen-dependent (COG0408; EC 1.3.3.3): GM418_RS11110 (WP_158866038.1, 300 aa)
- HemN, Coproporphyrinogen III oxidase, SAM-dependent (COG0635; EC 1.3.98.3): GM418_RS11090 (WP_217447766.1, 458 aa), GM418_RS11335 (WP_158866116.1, 375 aa)
- FldA, Protoporphyrinogen IX dehydrogenase (menaquionone) (COG0716; EC 1.3.5.3): GM418_RS16835 (WP_158868379.1, 350 aa), GM418_RS26640 (WP_158870643.1, 168 aa), GM418_RS28400 (WP_158871317.1, 174 aa), GM418_RS29255 (WP_158871647.1, 165 aa)
- HemY, Protoporphyrinogen IX oxidase (COG1232; EC 1.3.3.4): GM418_RS11085 (WP_158866030.1, 454 aa)
- HemH, Protoheme ferro-lyase (ferrochelatase) (COG0276; EC 4.99.1.1): GM418_RS11080 (WP_158866028.1, 340 aa)
- CysG2, Siroheme synthase (precorrin-2 oxidase/ferrochelatase domain) (COG1648; EC 1.3.1.76): GM418_RS18835 (WP_158868791.1, 152 aa)
Not found in this genome: HemJ (COG1981)
